A KEGG organism pathway
Organism: Alligator sinensis (Chinese alligator) (Eukaryotes > Animals > Reptiles > Crocodylia)
Genes are placed on KEGG's reference pathway by orthology. The organism may not use every step.

Reactions
OPC8-CoA => trans-2-Enoyl-OPC8-CoA. OPC8-CoA + FAD <=> trans-2-Enoyl-OPC8-CoA + FADH2 (R07888, EC 1.3.3.6). Catalysed by acyl-CoA oxidase: ACOX3 (102374619), ACOX1 (102378195), 102379811.
3-Oxo-OPC8-CoA => OPC6-CoA. OPC6-CoA + Acetyl-CoA <=> CoA + 3-Oxo-OPC8-CoA (R07891, EC 2.3.1.16). Catalysed by acetyl-CoA acyltransferase 1: ACAA1 (102368605).
OPC6-CoA => trans-2-Enoyl-OPC6-CoA. OPC6-CoA + FAD <=> trans-2-Enoyl-OPC6-CoA + FADH2 (R07892, EC 1.3.3.6). Catalysed by acyl-CoA oxidase: ACOX3, ACOX1, 102379811.
3-Oxo-OPC6-CoA => OPC4-CoA. OPC4-CoA + Acetyl-CoA <=> CoA + 3-Oxo-OPC6-CoA (R07895, EC 2.3.1.16). Catalysed by acetyl-CoA acyltransferase 1: ACAA1.
OPC4-CoA => trans-2-Enoyl-OPC4-CoA. OPC4-CoA + FAD <=> trans-2-Enoyl-OPC4-CoA + FADH2 (R07896, EC 1.3.3.6). Catalysed by acyl-CoA oxidase: ACOX3, ACOX1, 102379811.
3-Oxo-OPC4-CoA => (+)-7-Isojasmonic acid CoA. (+)-7-Isojasmonic acid CoA + Acetyl-CoA <=> CoA + 3-Oxo-OPC4-CoA (R07899, EC 2.3.1.16). Catalysed by acetyl-CoA acyltransferase 1: ACAA1.
(9Z,12Z,15Z)-Octadecatrienoic acid => Stearidonic acid. (9Z,12Z,15Z)-Octadecatrienoic acid + Reduced acceptor + Oxygen <=> Stearidonic acid + Acceptor + 2 H2O (R07861, EC 1.14.19.-). Catalysed by acyl-CoA 6-desaturase (Delta-6 desaturase): 102382989.
Phosphatidylcholine => (9Z,12Z,15Z)-Octadecatrienoic acid. Phosphatidylcholine + H2O <=> 1-Acyl-sn-glycero-3-phosphocholine + (9Z,12Z,15Z)-Octadecatrienoic acid (R07859, EC 3.1.1.4). Catalysed by secretory phospholipase A2: 102368598, 102372245, 102373710, PLA2G1B (102374548), 102375479, 102375729, PLA2G12B (102375888), PLA2G3 (102382185), PLA2G10 (102383836), PLA2G12A (102388107); phospholipase B1, membrane-associated: PLB1 (102371440); cytosolic phospholipase A2: PLA2G4A (102368866), 102377714, 102383974, 102384716, 102384971, 102385224, 102385462, PLA2G4C (102385470), 102385707, 102385959, 102386211, 102386454, 102387013, 112548143; HRAS-like suppressor 3: 102368407, 102368654, 102371845, 102376076, 102382502.
Phosphatidylcholine => (9Z,12Z,15Z)-Octadecatrienoic acid. Phosphatidylcholine + H2O <=> 2-Acyl-sn-glycero-3-phosphocholine + (9Z,12Z,15Z)-Octadecatrienoic acid (R07860, EC 3.1.1.32). Catalysed by HRAS-like suppressor 3: 102368407, 102368654, 102371845, 102376076, 102382502.

The pathway described above: alpha-Linolenic acid metabolism - Alligator sinensis (Chinese alligator)
KEGG pathway asn00592
Class: Metabolism > Lipid metabolism
